ETS1: predicted functional interactions
Reactome functional interaction network. Organism: Homo sapiens.

- ETS1 has a predicted functional interaction (classifier score) with AR (0.89), CBFB (0.91), CREBBP (0.92), HUWE1 (0.91), JUND (0.91), NCOA3 (0.89), RUNX2 (0.89).